D-Amino acid metabolism - Faecalibacter bovis
KEGG pathway fbo00470
Organism: Faecalibacter bovis (Prokaryotes > Bacteria > Bacteroidota > Faecalibacter)
Derived from the reference map by orthology, which does not show that the pathway is active here.
Class: Metabolism > Metabolism of other amino acids

Reactions
* L-Alanine <=> D-Alanine (R00401, EC 5.1.1.1). Catalysed by Alr-MurF fusion protein: J9309_05025.
* D-Alanine => D-Alanyl-D-alanine. ATP + 2 D-Alanine <=> ADP + Orthophosphate + D-Alanyl-D-alanine (R01150, EC 6.3.2.4). Catalysed by D-alanine-D-alanine ligase: J9309_01915.
* D-Glutamine => D-Glutamate. D-Glutamine + H2O <=> D-Glutamate + Ammonia (R01579, EC 3.5.1.2). Catalysed by glutaminase: J9309_06115.
* D-Glutamate => UDP-N-acetylmuramoyl-L-alanyl-D-glutamate. ATP + UDP-N-acetylmuramoyl-L-alanine + D-Glutamate <=> ADP + Orthophosphate + UDP-N-acetylmuramoyl-L-alanyl-D-glutamate (R02783, EC 6.3.2.9). Catalysed by UDP-N-acetylmuramoylalanine--D-glutamate ligase: murD (J9309_02580).
* L-Glutamate <=> D-Glutamate (R00260, EC 5.1.1.3). Catalysed by glutamate racemase: murI (J9309_12295).
* LL-2,6-Diaminoheptanedioate <=> meso-2,6-Diaminoheptanedioate (R02735, EC 5.1.1.7). Catalysed by diaminopimelate epimerase: J9309_06860.
* meso-2,6-Diaminoheptanedioate => L-Lysine. meso-2,6-Diaminoheptanedioate <=> L-Lysine + CO2 (R00451, EC 4.1.1.20). Catalysed by diaminopimelate decarboxylase: lysA (J9309_08340).
